Organism: Silvibacterium bohemicum. Proteins placed by automatic annotation (unreviewed entries).

Sub-pathway: acetyl-CoA from acetate
Step 1 of 2: acetate kinase (EC 2.7.2.1). Genes: ackA (HNQ77_001709, A0A841JRH6), ackA (HNQ77_001884, A0A841JTV3), ackA (HNQ77_002835, A0A841JYT1)
  acetate + ATP = acetyl phosphate + ADP [RHEA:11352]

Pathway: acetyl-CoA biosynthesis (metabolic intermediate biosynthesis) in Silvibacterium bohemicum.
